L-isoleucine biosynthesis in Venturia effusa

Class: Amino-acid biosynthesis. Proteins placed by automatic annotation (unreviewed entries).

Sub-pathway: 2-oxobutanoate from L-threonine
Step 1 of 1: threonine ammonia-lyase (EC 4.3.1.19). Genes: ILV1 (FKW77_007638, A0A517KZR5)
  L-threonine = 2-oxobutanoate + NH4(+) [RHEA:22108]

Sub-pathway: L-isoleucine from 2-oxobutanoate
Step 1 of 4: acetolactate synthase (EC 2.2.1.6). Genes: ILV2_1 (FKW77_001400, A0A517LIA8)
  2 pyruvate + H(+) = (2S)-2-acetolactate + CO2 [RHEA:25249]
Step 2 of 4: ketol-acid reductoisomerase (NADP(+)) (EC 1.1.1.86); ketol-acid reductoisomerase [NAD(P)(+)] (EC 1.1.1.383). Genes: ILV2_2 (FKW77_010296, A0A517KXM7)
  (2R)-2,3-dihydroxy-3-methylbutanoate + NADP(+) = (2S)-2-acetolactate + NADPH + H(+) [RHEA:22068]
  (2R,3R)-2,3-dihydroxy-3-methylpentanoate + NADP(+) = (S)-2-ethyl-2-hydroxy-3-oxobutanoate + NADPH + H(+) [RHEA:13493]
Step 3 of 4: dihydroxy-acid dehydratase (EC 4.2.1.9). Genes: FKW77_001210 (A0A517LGI0)
  (2R)-2,3-dihydroxy-3-methylbutanoate = 3-methyl-2-oxobutanoate + H2O [RHEA:24809]
  (2R,3R)-2,3-dihydroxy-3-methylpentanoate = (S)-3-methyl-2-oxopentanoate + H2O [RHEA:27694]

Not placed at a step:
Other members. Genes: ILV6 (FKW77_004485, A0A517LLC2)
